Clusters of the STRING functional association network
Organism: Tsukamurella tyrosinosolvens
Each line gives the genes, then the name.

SEB80262.1, SEB80330.1, SEB80451.1, SEB80579.1, SEB80646.1 -> Mixed, incl. Antibiotic biosynthesis monooxygenase, and HTH-type transcriptional repressor Sco4008, C-terminal
SEC62042.1, SEC62080.1, SEC62119.1, SEC62166.1, SEC62205.1 -> Mixed, incl. Flavodoxin, and FMN-dependent dehydrogenase
SED17619.1, SED17716.1, SED17751.1, map-2, SED30399.1, SED56221.1, SED56253.1, nhaA-2, SED56326.1, SED56355.1 -> Mixed, incl. Na+/H+ antiporter 1, and Ketopantoate reductase PanE/ApbA
SED17619.1, SED17716.1, SED17751.1, map-2, SED30399.1 -> Mixed, incl. Protein initiator methionine removal, and Nuclease, putative, TT1808
SED56221.1, SED56253.1, nhaA-2, SED56326.1, SED56355.1 -> Mixed, incl. Na+/H+ antiporter 1, and Ketopantoate reductase PanE/ApbA
atpB, atpE, atpF, atpF-2, atpA, atpG, atpD, atpC -> ATP synthesis
SEB32146.1, SEB89007.1, SEB89042.1, SED07542.1, SED07639.1, SED07677.1 -> Mixed, incl. CYTH domain, and TAP-like protein
SEB29850.1, SEB29861.1, SEB29874.1, SEB93552.1, SEC41073.1, SEC41120.1, SEC41160.1, SEC41202.1, SEC41241.1, SEC41269.1, SEC44419.1, SEC44457.1, SEC44491.1, SEC50769.1, SEC50809.1, SEC84704.1, SEC84736.1, SEC84773.1, SEC97233.1, SEC97289.1, SED09875.1, SED15695.1, SED38731.1, SED38765.1, SED38800.1, SED38833.1, SED38869.1, SED46547.1, SED53096.1 -> Mixed, incl. Zinc-binding dehydrogenase, and Transcription regulators MarR/SlyA-like
SEB29850.1, SEB29861.1, SEB29874.1, SEB93552.1, SEC44419.1, SEC44457.1, SEC44491.1, SEC50769.1, SEC50809.1, SEC84704.1, SEC84736.1, SEC84773.1, SEC97233.1, SEC97289.1, SED09875.1, SED15695.1, SED38731.1, SED38765.1, SED38800.1, SED38833.1, SED38869.1, SED46547.1 -> Mixed, incl. Zinc-binding dehydrogenase, and Proline racemase
SEB29850.1, SEB29861.1, SEB29874.1, SEB93552.1, SEC44419.1, SEC44457.1, SEC44491.1, SEC50769.1, SEC50809.1, SEC84704.1, SEC84736.1, SEC84773.1, SEC97233.1, SEC97289.1, SED09875.1, SED15695.1, SED46547.1 -> Mixed, incl. Zinc-binding dehydrogenase, and ABC1 atypical kinase-like domain
SEB29850.1, SEB29861.1, SEB29874.1, SEB93552.1, SEC44419.1, SEC44457.1, SEC44491.1, SEC97233.1, SEC97289.1, SED09875.1, SED15695.1, SED46547.1 -> Mixed, incl. Zinc-binding dehydrogenase, and ABC1 atypical kinase-like domain
SEB93552.1, SEC97233.1, SEC97289.1, SED09875.1, SED15695.1, SED46547.1 -> Zinc-binding dehydrogenase, and Aldo/keto reductase, conserved site
SED38731.1, SED38765.1, SED38800.1, SED38833.1, SED38869.1 -> Mixed, incl. Proline racemase, and Zinc-binding dehydrogenase
SEC41073.1, SEC41120.1, SEC41160.1, SEC41202.1, SEC41269.1 -> Rv2714-like, and Steroid biosynthetic process
SEB30427.1, SEB30435.1, SEB32099.1, SEB32108.1, SEB32116.1, SEB32124.1, SEB32132.1, SEB32140.1, SEB61375.1, SEB61407.1, SEB62289.1, SEB64106.1, SEB67278.1, SEC70986.1, SEC71026.1, SEC71062.1, SEC71104.1, SEC71137.1, SEC71176.1, SEC71210.1, SEC71251.1, SEC71292.1, SED07304.1, SED07336.1, SED15860.1, SED15891.1, SED15959.1, SED15996.1, SED16026.1, SED16051.1, SED16089.1, SED16122.1, SED16154.1, SED16190.1, SED16223.1, SED16254.1, SED17808.1, SED17840.1, fdhD, SED34645.1, SED34686.1, SED34728.1, SED34765.1, SED34800.1, SED45513.1, SED52744.1, SED57393.1, SED57522.1, SED57592.1, SED57664.1, SED62927.1, SED62963.1, SED63002.1, SED63034.1 -> Mixed, incl. Alpha/beta hydrolase fold-3, and Monooxygenase activity
SEB30427.1, SEB30435.1, SEB32099.1, SEB32108.1, SEB32116.1, SEB32124.1, SEB32132.1, SEB32140.1, SEB61375.1, SEB61407.1, SEB62289.1, SEB64106.1, SEC70986.1, SEC71026.1, SEC71062.1, SEC71104.1, SEC71137.1, SEC71176.1, SEC71210.1, SEC71251.1, SEC71292.1, SED07304.1, SED07336.1, SED17808.1, SED17840.1, fdhD, SED34645.1, SED34686.1, SED34728.1, SED34765.1, SED34800.1, SED45513.1, SED57393.1, SED57522.1, SED57592.1, SED57664.1, SED62927.1, SED62963.1, SED63002.1, SED63034.1 -> Mixed, incl. Alpha/beta hydrolase fold-3, and P450-containing electron transport chain
SEB30427.1, SEB30435.1, SEB32099.1, SEB32108.1, SEB32116.1, SEB32124.1, SEB32132.1, SEB32140.1, SEB61375.1, SEB61407.1, SEC70986.1, SEC71026.1, SEC71062.1, SEC71104.1, SEC71137.1, SEC71176.1, SEC71210.1, SEC71251.1, SEC71292.1, SED07304.1, SED07336.1, SED57393.1, SED57522.1, SED57592.1, SED57664.1 -> Mostly uncharacterized, incl. P450-containing electron transport chain, and Ferredoxin metabolic process
SEB32099.1, SEB32108.1, SEB32116.1, SEB32124.1, SEB32132.1, SEB32140.1, SEB61375.1, SEB61407.1, SEC70986.1, SEC71026.1, SEC71062.1, SEC71104.1, SEC71137.1, SEC71176.1, SEC71210.1, SEC71251.1, SEC71292.1 -> Mixed, incl. P450-containing electron transport chain, and Ferredoxin metabolic process
SEB32099.1, SEB32108.1, SEB32116.1, SEB32124.1, SEB32132.1, SEB32140.1, SEC70986.1, SEC71026.1, SEC71062.1, SEC71104.1, SEC71137.1, SEC71176.1 -> Mixed, incl. P450-containing electron transport chain, and Ferredoxin metabolic process
SEC70986.1, SEC71026.1, SEC71062.1, SEC71104.1, SEC71137.1, SEC71176.1 -> Mixed, incl. P450-containing electron transport chain, and Ferredoxin metabolic process
SEB32099.1, SEB32108.1, SEB32116.1, SEB32124.1, SEB32132.1, SEB32140.1 -> Mixed, incl. P450-containing electron transport chain, and Reductase, C-terminal
SEB61375.1, SEB61407.1, SEC71210.1, SEC71251.1, SEC71292.1 -> Mixed, incl. Fatty acid transmembrane transporter activity, and Tetracyclin repressor-like, C-terminal domain
SEB62289.1, SEB64106.1, SED17808.1, SED17840.1, fdhD, SED34645.1, SED34686.1, SED34728.1, SED34765.1, SED34800.1, SED45513.1 -> Mixed, incl. Alpha/beta hydrolase fold-3, and Sulfur carrier activity
fdhD, SED34645.1, SED34686.1, SED34728.1, SED34765.1 -> Mixed, incl. Sulfur carrier activity, and N,N-dimethylaniline monooxygenase activity
SEB67278.1, SED15860.1, SED15891.1, SED15959.1, SED15996.1, SED16026.1, SED16051.1, SED16089.1, SED16122.1, SED16154.1, SED16190.1, SED16223.1, SED16254.1, SED52744.1 -> Mixed, incl. N,N-dimethylaniline monooxygenase activity, and Glutamine amidotransferase class-I
SED15860.1, SED15891.1, SED15959.1, SED15996.1, SED16026.1 -> Mixed, incl. Glutamine amidotransferase class-I, and Peptidase S33 tripeptidyl aminopeptidase-like, C-terminal
SEB31939.1, secE, SEC44087.1, SEC46885.1, secD, secF, secA, SEC98248.1, secA-2, secY, SED38549.1 -> Bacterial secretion system
SEB67278.1, SED16154.1, SED16190.1, SED16223.1, SED16254.1 -> Mixed, incl. Flavin containing amine oxidoreductase, and FAD dependent oxidoreductase
SEB88812.1, SEB88850.1, SEB88933.1, SEB88969.1, SED14766.1, SED14835.1, SED14869.1, SED14903.1 -> Mixed, incl. Protein of unknown function DUF3556, transmembrane, and CdaR, GGDEF-like domain
SEC07740.1, SEC07777.1, SEC07814.1, SEC07851.1, SED09632.1, SED09672.1, SED09706.1, SED09742.1, SED09771.1, SED09807.1, SED09843.1 -> Mixed, incl. Rubredoxin domain, and Reductase C-terminal
SEC07777.1, SED09632.1, SED09672.1, SED09706.1, SED09742.1, SED09771.1 -> Rubredoxin domain, and Reductase C-terminal
secE, SEC46885.1, secA, secA-2, secY -> Bacterial secretion system
SEB30344.1, SEB62350.1, SEB62380.1, SEB62407.1, SEB68313.1, SEB68358.1, SEB71140.1, SEB71168.1, SEB71195.1, SEB71230.1, SEB71269.1, SEB81499.1, cysS, SEB81561.1, SEB81604.1, SEB84678.1, SEC05167.1, SEC46210.1, SEC47407.1, SEC47450.1, SEC47486.1, SEC47527.1, SEC49550.1, SEC50082.1, SEC88924.1, SEC89921.1, SED05380.1, gpsA, SED18453.1, SED19037.1, SED19069.1, SED19104.1, nrdI, SED19168.1, SED19201.1, SED19238.1, SED20539.1, SED20570.1, SED23563.1, SED23593.1, SED23624.1, SED23657.1, SED23690.1, SED23721.1, SED23751.1, SED23789.1, SED23822.1, SED23852.1, SED23878.1, SED23914.1, SED26312.1, glpK, SED29763.1, SED29792.1, SED29825.1, SED33515.1, SED33556.1, SED35734.1, SED35785.1 -> Mixed, incl. Glycerolipid metabolism, and Biosynthesis of unsaturated fatty acids
SEB30344.1, SEB62350.1, SEB62380.1, SEB62407.1, SEB71140.1, SEB71168.1, SEB71195.1, SEB71230.1, SEB71269.1, SEB81499.1, cysS, SEB81561.1, SEB81604.1, SEC05167.1, SEC49550.1, SEC88924.1, SEC89921.1, SED18453.1, SED19037.1, SED19069.1, SED19104.1, nrdI, SED19168.1, SED19201.1, SED19238.1, SED23563.1, SED23593.1, SED23624.1, SED23657.1, SED23690.1, SED23721.1, SED29763.1, SED29792.1, SED29825.1, SED33515.1, SED33556.1, SED35734.1, SED35785.1 -> Mixed, incl. Biosynthesis of unsaturated fatty acids, and Glutaredoxin-like protein NrdH
SEB30344.1, SEB71140.1, SEB71168.1, SEB71195.1, SEB71230.1, SEB71269.1, SEC05167.1, SEC49550.1, SEC89921.1, SED18453.1, SED19037.1, SED19069.1, SED19104.1, nrdI, SED19168.1, SED19201.1, SED19238.1, SED23563.1, SED23593.1, SED23624.1, SED23657.1, SED23690.1, SED23721.1, SED33515.1, SED33556.1, SED35734.1, SED35785.1 -> Mixed, incl. Biosynthesis of unsaturated fatty acids, and Glutaredoxin-like protein NrdH
SEB30344.1, SEB71140.1, SEB71168.1, SEB71195.1, SEB71230.1, SEB71269.1, SEC05167.1, SEC49550.1, SED23563.1, SED23593.1, SED23624.1, SED23657.1, SED23690.1, SED23721.1, SED33515.1, SED33556.1, SED35734.1, SED35785.1 -> Mixed, incl. Biosynthesis of unsaturated fatty acids, and Fatty acid desaturase
SEB30344.1, SEB71140.1, SEB71168.1, SEB71195.1, SEB71230.1, SEB71269.1, SEC05167.1, SEC49550.1, SED23690.1, SED23721.1, SED35734.1, SED35785.1 -> Biosynthesis of unsaturated fatty acids, and Initiation factor
SEB30344.1, SEB71168.1, SEB71195.1, SEC05167.1, SEC49550.1, SED23690.1, SED23721.1 -> Biosynthesis of unsaturated fatty acids
SEC89921.1, SED18453.1, SED19104.1, nrdI, SED19168.1 -> Glutaredoxin-like protein NrdH, and Ribonucleoside-diphosphate reductase activity
SEB81499.1, cysS, SEB81561.1, SEB81604.1, SEC88924.1 -> Mixed, incl. Cysteine-tRNA ligase, and RNA 2-O ribose methyltransferase substrate binding
